# Biosynthesis of enediyne antibiotics - Baekduia alba
KEGG pathway bala01059
Organism: Baekduia alba (Prokaryotes > Bacteria > Actinomycetota > Baekduia)
The steps and any description are KEGG's general ones. This genome's genes are matched to them by orthology.
Class: Metabolism > Metabolism of terpenoids and polyketides

Enediyne natural products are potent antitumor antibiotics produced by a variety of Actinomycetes. Enediyne has a unique structure consisting of three building blocks: aromatic, sugar and enediyne core. The enediyne core contains two acetylenic groups conjugated to a double bond in a 9- or 10-membered ring, and it is synthesized by an iterative type I polyketide synthase and other tailoring proteins. The 10-membered enediyne such as calicheamicin also contains an allylic trisulfide group, which acts as a trigger for diradical formation. This diagram shows the biosynthesis of C-1027, maduropeptin, neocarzinostatin, kedarcidin and calicheamicin. Some aromatic moieties are synthesized via iterative type I polyketide synthases, and others are derived from chorismate and aromatic amino acids such as tyrosine and azatyrosine. Finally, the aromatic and sugar building blocks are attached to the enediyne core by acyltransferases, condensation enzymes and glucosyltransferases.

Genes
DSM104299_02196: hypothetical protein [K21159]
